MapMan bin: Photosynthesis > photophosphorylation > chlororespiration > NADH dehydrogenase-like (NDH) complex > assembly and maintenance > assembly factor (CRR6)
Species: Brassica napus
Database: MapMan bin assignment (PLAZA 5.0)
Identifier: 1.1.8.1.6.5
Parent bin: Photosynthesis > photophosphorylation > chlororespiration > NADH dehydrogenase-like (NDH) complex > assembly and maintenance

Genes assigned to this bin (2):
- A04p35120
- C04p73020
